A KEGG organism pathway
Organism: Gottschalkia acidurici (Prokaryotes > Bacteria > other Bacillota > Gottschalkia)
Projected from a reference pathway through KEGG orthologs, so not all of it need apply to this organism.

Genes
- rplA (Curi_c22740): large subunit ribosomal protein L1 [K02863]
- rplJ (Curi_c22730): large subunit ribosomal protein L10 [K02864]
- rplK (Curi_c22750): large subunit ribosomal protein L11 [K02867]
- rplM (Curi_c22290): large subunit ribosomal protein L13 [K02871]
- rplN (Curi_c22530): large subunit ribosomal protein L14 [K02874]
- rplO (Curi_c22440): large subunit ribosomal protein L15 [K02876]
- rplP (Curi_c22560): large subunit ribosomal protein L16 [K02878]
- rplQ (Curi_c22340): large subunit ribosomal protein L17 [K02879]
- rplR (Curi_c22470): large subunit ribosomal protein L18 [K02881]
- rplS (Curi_c16190): large subunit ribosomal protein L19 [K02884]
- rplT (Curi_c08550): large subunit ribosomal protein L20 [K02887]
- rplU (Curi_c19850): large subunit ribosomal protein L21 [K02888]
- rplV (Curi_c22580): large subunit ribosomal protein L22 [K02890]
- rplW (Curi_c22610): large subunit ribosomal protein L23 [K02892]
- rplX (Curi_c22520): large subunit ribosomal protein L24 [K02895]
- rpmA (Curi_c19830): large subunit ribosomal protein L27 [K02899]
- rpmB (Curi_c16730): large subunit ribosomal protein L28 [K02902]
- rpmC (Curi_c22550): large subunit ribosomal protein L29 [K02904]
- rplC (Curi_c22630): large subunit ribosomal protein L3 [K02906]
- rpmD (Curi_c22450): large subunit ribosomal protein L30 [K02907]
- rpmE (Curi_c01820): large subunit ribosomal protein L31 [K02909]
- rpmG (Curi_c22780): large subunit ribosomal protein L33 [K02913]
- rpmI (Curi_c08540): large subunit ribosomal protein L35 [K02916]
- rplD (Curi_c22620): large subunit ribosomal protein L4 [K02926]
- rplE (Curi_c22510): large subunit ribosomal protein L5 [K02931]
- rplF (Curi_c22480): large subunit ribosomal protein L6 [K02933]
- rplL (Curi_c22720): large subunit ribosomal protein L7/L12 [K02935]
- ispH (Curi_c14360): small subunit ribosomal protein S1 [K02945]
- rpsJ (Curi_c22640): small subunit ribosomal protein S10 [K02946]
- rpsK (Curi_c22370): small subunit ribosomal protein S11 [K02948]
- rpsL (Curi_c22680): small subunit ribosomal protein S12 [K02950]
- rpsM (Curi_c22380): small subunit ribosomal protein S13 [K02952]
- rpsZ (Curi_c22500): small subunit ribosomal protein S14 [K02954]
- rpsO (Curi_c15510): small subunit ribosomal protein S15 [K02956]
- rpsP (Curi_c16230): small subunit ribosomal protein S16 [K02959]
- rpsQ (Curi_c22540): small subunit ribosomal protein S17 [K02961]
- rpsR (Curi_c28570): small subunit ribosomal protein S18 [K02963]
- rpsS (Curi_c22590): small subunit ribosomal protein S19 [K02965]
- rpsB (Curi_c15710): small subunit ribosomal protein S2 [K02967]
- rpsT (Curi_c18370): small subunit ribosomal protein S20 [K02968]
- rpsC (Curi_c22570): small subunit ribosomal protein S3 [K02982]
- rpsD1 (Curi_c03750): small subunit ribosomal protein S4 [K02986]
- rpsD2 (Curi_c22360): small subunit ribosomal protein S4 [K02986]
- rpsE (Curi_c22460): small subunit ribosomal protein S5 [K02988]
- rpsF (Curi_c28590): small subunit ribosomal protein S6 [K02990]
- rpsG (Curi_c22670): small subunit ribosomal protein S7 [K02992]
- rpsH (Curi_c22490): small subunit ribosomal protein S8 [K02994]
- rpsI (Curi_c22280): small subunit ribosomal protein S9 [K02996]

This pathway is Ribosome - Gottschalkia acidurici.
KEGG pathway cad03010
Class: Genetic Information Processing > Translation
